# Cell wall organisation > pectin > homogalacturonan > biosynthesis > GAUT1:GAUT7 galacturonosyltransferase heterodimer > component GAUT1

Organism: Oryza sativa Japonica Group
Source: MapMan bin assignment (MapMan store resource 541)

Genes assigned to this bin (3):
- LOC107276656 (PTI1-like tyrosine-protein kinase At3g15890)
- LOC4347671 (polygalacturonate 4-alpha-galacturonosyltransferase)
- LOC9269982 (polygalacturonate 4-alpha-galacturonosyltransferase)

Identifier: 21.3.1.1.1.1
Parent bin: Cell wall organisation > pectin > homogalacturonan > biosynthesis > GAUT1:GAUT7 galacturonosyltransferase heterodimer
